1-deoxy-D-xylulose 5-phosphate biosynthesis in Saonia flava

Class: Metabolic intermediate biosynthesis. Proteins placed by automatic annotation (unreviewed entries).

Sub-pathway: 1-deoxy-D-xylulose 5-phosphate from D-glyceraldehyde 3-phosphate and pyruvate
Step 1 of 1: 1-deoxy-D-xylulose-5-phosphate synthase (EC 2.2.1.7). Genes: dxs (GGR42_002148, A0A846QRQ0)
  D-glyceraldehyde 3-phosphate + pyruvate + H(+) = 1-deoxy-D-xylulose 5-phosphate + CO2 [RHEA:12605]
